Ubiquinone and other terpenoid-quinone biosynthesis - Pantoea agglomerans C410P1
KEGG pathway pagc00130
Organism: Pantoea agglomerans C410P1 (Prokaryotes > Bacteria > Enterobacteria > Pantoea)
Genes are placed on KEGG's reference pathway by orthology. The organism may not use every step.
Class: Metabolism > Metabolism of cofactors and vitamins

Ubiquinone (UQ), also called coenzyme Q, and plastoquinone (PQ) are electron carriers in oxidative phosphorylation and photosynthesis, respectively. The quinoid nucleus of ubiquinone is derived from the shikimate pathway; 4-hydroxybenzoate is directly formed from chorismate in bacteria, while it can be formed from either chorismate or tyrosine in yeast. The following biosynthesis of terpenoid moiety involves reactions of prenylation, decarboxylation, and three hydroxylations alternating with three methylations. The order of these reactions are somewhat different between bacteria and yeast. Phylloquinone (vitamin K1), menaquinone (vitamin K2), and tocopherol (vitamin E) are fat-soluble vitamins. Phylloquinone is a compound present in all photosynthetic plants serving as a cofactor for photosystem I-mediated electron transport. Menaquinone is an obligatory component of the electron-transfer pathway in bacteria.

[Ubiquinone biosynthesis, prokaryotes, chorismate (+ polyprenyl-PP) => ubiquinol (module M00117, complete in this genome)]
1) Chorismate <=> 4-Hydroxybenzoate. 4-Hydroxybenzoate + Pyruvate <=> Chorismate (R01302, EC 4.1.3.40). Catalysed by chorismate lyase: BEE12_08060.
2) 4-Hydroxybenzoate + all-trans-Polyprenyl diphosphate => 4-Hydroxy-3-polyprenylbenzoate. all-trans-Polyprenyl diphosphate + 4-Hydroxybenzoate <=> 4-Hydroxy-3-polyprenylbenzoate + Diphosphate (R05000, EC 2.5.1.39). Catalysed by 4-hydroxybenzoate polyprenyltransferase: BEE12_08065.
3) 4-Hydroxy-3-polyprenylbenzoate => 2-Polyprenylphenol. 2-Polyprenylphenol + CO2 <=> 4-Hydroxy-3-polyprenylbenzoate (R04985, EC 4.1.1.98). Catalysed by 4-hydroxy-3-polyprenylbenzoate decarboxylase: BEE12_07710; flavin prenyltransferase: BEE12_01205.
4) 2-Polyprenylphenol => 2-Polyprenyl-6-hydroxyphenol. 2-Polyprenylphenol + NADPH + H+ + Oxygen <=> 2-Polyprenyl-6-hydroxyphenol + NADP+ + H2O (R08768, EC 1.14.13.240). Catalysed by 2-polyprenylphenol 6-hydroxylase: BEE12_03230.
5) 2-Polyprenyl-6-hydroxyphenol => 2-Polyprenyl-6-methoxyphenol. 2-Polyprenyl-6-hydroxyphenol + S-Adenosyl-L-methionine <=> 2-Polyprenyl-6-methoxyphenol + S-Adenosyl-L-homocysteine (R08769, EC 2.1.1.222). Catalysed by 2-polyprenyl-6-hydroxyphenyl methylase / 3-demethylubiquinone-9 3-methyltransferase: BEE12_01000.
6) 2-Polyprenyl-6-methoxyphenol => 2-Methoxy-6-all-trans-polyprenyl-1,4-benzoquinol. 2-Polyprenyl-6-methoxyphenol + Oxygen <=> 2-Methoxy-6-all-trans-polyprenyl-1,4-benzoquinol + H2O (R12658, EC 1.14.13.-). Catalysed by 2-octaprenyl-6-methoxyphenol hydroxylase: BEE12_03235.
7) 2-Methoxy-6-all-trans-polyprenyl-1,4-benzoquinol => 5-Methoxy-2-methyl-3-(all-trans-polyprenyl)benzene-1,4-diol. S-Adenosyl-L-methionine + 2-Methoxy-6-all-trans-polyprenyl-1,4-benzoquinol <=> S-Adenosyl-L-homocysteine + 5-Methoxy-2-methyl-3-(all-trans-polyprenyl)benzene-1,4-diol (R09737, EC 2.1.1.201). Catalysed by demethylmenaquinone methyltransferase / 2-methoxy-6-polyprenyl-1,4-benzoquinol methylase: BEE12_07665.
8) 5-Methoxy-2-methyl-3-(all-trans-polyprenyl)benzene-1,4-diol => 3-Demethylubiquinol. 5-Methoxy-2-methyl-3-(all-trans-polyprenyl)benzene-1,4-diol + Reduced acceptor + Oxygen <=> 3-Demethylubiquinol + Acceptor + H2O (R12067, EC 1.14.99.60). Catalysed by 3-demethoxyubiquinol 3-hydroxylase: ubiF (BEE12_12335).
9) 3-Demethylubiquinol => Ubiquinol. S-Adenosyl-L-methionine + 3-Demethylubiquinol <=> S-Adenosyl-L-homocysteine + Ubiquinol (R12657, EC 2.1.1.64). Catalysed by 2-polyprenyl-6-hydroxyphenyl methylase / 3-demethylubiquinone-9 3-methyltransferase: BEE12_01000.

[Ubiquinone biosynthesis, O2-independent, prokaryotes, chorismate (+ polyprenyl-PP) => ubiquinol (module M00989, complete in this genome)]
1) Chorismate <=> 4-Hydroxybenzoate. Reaction R01302 (BEE12_08060), as in step 1 of module M00117.
2) 4-Hydroxybenzoate + all-trans-Polyprenyl diphosphate => 4-Hydroxy-3-polyprenylbenzoate. Reaction R05000 (BEE12_08065), as in step 2 of module M00117.
3) 4-Hydroxy-3-polyprenylbenzoate => 2-Polyprenylphenol. Reaction R04985 (BEE12_07710, BEE12_01205), as in step 3 of module M00117.
4) 2-Polyprenylphenol => 2-Polyprenyl-6-hydroxyphenol. 2-Polyprenylphenol + Prephenate + Acceptor <=> 2-Polyprenyl-6-hydroxyphenol + Phenylpyruvate + CO2 + Reduced acceptor (R13439, EC 1.97.1.15). Catalysed by 2-(all-trans-polyprenyl)phenol 6-hydroxylase (prephenate) UbiU: BEE12_09360; 2-(all-trans-polyprenyl)phenol 6-hydroxylase (prephenate) UbiV: BEE12_09355.
5) 2-Polyprenyl-6-hydroxyphenol => 2-Polyprenyl-6-methoxyphenol. Reaction R08769 (BEE12_01000), as in step 5 of module M00117.
6) 2-Polyprenyl-6-methoxyphenol => 2-Methoxy-6-all-trans-polyprenyl-1,4-benzoquinol. 2-Polyprenyl-6-methoxyphenol + Prephenate + Acceptor <=> 2-Methoxy-6-all-trans-polyprenyl-1,4-benzoquinol + Phenylpyruvate + CO2 + Reduced acceptor (R13440, EC 1.97.1.15). Catalysed by 2-(all-trans-polyprenyl)phenol 6-hydroxylase (prephenate) UbiU: BEE12_09360; 2-(all-trans-polyprenyl)phenol 6-hydroxylase (prephenate) UbiV: BEE12_09355.
7) 2-Methoxy-6-all-trans-polyprenyl-1,4-benzoquinol => 5-Methoxy-2-methyl-3-(all-trans-polyprenyl)benzene-1,4-diol. Reaction R09737 (BEE12_07665), as in step 7 of module M00117.
8) 5-Methoxy-2-methyl-3-(all-trans-polyprenyl)benzene-1,4-diol => 3-Demethylubiquinol. 5-Methoxy-2-methyl-3-(all-trans-polyprenyl)benzene-1,4-diol + Prephenate + Acceptor <=> 3-Demethylubiquinol + Phenylpyruvate + CO2 + Reduced acceptor (R13441, EC 1.97.1.15). Catalysed by 2-(all-trans-polyprenyl)phenol 6-hydroxylase (prephenate) UbiU: BEE12_09360; 2-(all-trans-polyprenyl)phenol 6-hydroxylase (prephenate) UbiV: BEE12_09355.
9) 3-Demethylubiquinol => Ubiquinol. Reaction R12657 (BEE12_01000), as in step 9 of module M00117.

[Further reactions]
Chorismate <=> Isochorismate (R01717, EC 5.4.4.2). Catalysed by isochorismate synthase: BEE12_09195.
1,4-Dihydroxy-2-naphthoyl-CoA => 1,4-Dihydroxy-2-naphthoate. 1,4-Dihydroxy-2-naphthoyl-CoA + H2O <=> 1,4-Dihydroxy-2-naphthoate + CoA (R07262, EC 3.1.2.28). Catalysed by 1,4-dihydroxy-2-naphthoyl-CoA hydrolase: BEE12_09175.
Demethylmenaquinol => Menaquinol. Demethylmenaquinol + S-Adenosyl-L-methionine <=> Menaquinol + S-Adenosyl-L-homocysteine (R09736, EC 2.1.1.163). Catalysed by demethylmenaquinone methyltransferase / 2-methoxy-6-polyprenyl-1,4-benzoquinol methylase: BEE12_07665.
Phylloquinone => Phylloquinol. Phylloquinone + NADH + H+ <=> Phylloquinol + NAD+ (R03816, EC 1.6.5.2). Catalysed by NAD(P)H dehydrogenase (quinone): BEE12_19810; NAD(P)H dehydrogenase (quinone): BEE12_13755; NAD(P)H dehydrogenase (quinone): BEE12_03535.
Links 2-Polyprenyl-3-methyl-6-methoxy-1,4-benzoquinone and 2-Polyprenyl-3-methyl-5-hydroxy-6-methoxy-1,4-benzoquinone. 2-Polyprenyl-3-methyl-6-methoxy-1,4-benzoquinone + Reduced acceptor + Oxygen <=> 2-Polyprenyl-3-methyl-5-hydroxy-6-methoxy-1,4-benzoquinone + Acceptor + H2O (R08775, EC 1.14.13.-). Catalysed by 3-demethoxyubiquinol 3-hydroxylase: ubiF.
Menaquinone => Menaquinol. Menaquinone + H+ + NADH <=> Menaquinol + NAD+ (R02964, EC 1.6.5.2). Catalysed by NAD(P)H dehydrogenase (quinone): BEE12_19810; NAD(P)H dehydrogenase (quinone): BEE12_13755; NAD(P)H dehydrogenase (quinone): BEE12_03535.
2-Polyprenyl-6-methoxyphenol + Oxygen <=> 2-Polyprenyl-6-methoxy-1,4-benzoquinone + H2O (R08773, EC 1.14.13.-). Catalysed by 2-octaprenyl-6-methoxyphenol hydroxylase: BEE12_03235.
2-Polyprenyl-6-methoxy-1,4-benzoquinone + S-Adenosyl-L-methionine <=> 2-Polyprenyl-3-methyl-6-methoxy-1,4-benzoquinone + S-Adenosyl-L-homocysteine (R08774). Catalysed by demethylmenaquinone methyltransferase / 2-methoxy-6-polyprenyl-1,4-benzoquinol methylase: BEE12_07665.

[Other genes on the map]
BEE12_09365: hypothetical protein [K24843]

[Compounds on the reference map, across all species]
L-Tyrosine; 4-Hydroxybenzoate; p-Coumaroyl-CoA; Chorismate; Geranyl diphosphate; Geranylgeranyl diphosphate; Ubiquinol; Ubiquinone; trans-Cinnamate; Homogentisate; 4-Coumarate; Menaquinone; Isochorismate; 3-(4-Hydroxyphenyl)pyruvate; Phylloquinone; alpha-Tocopherol; gamma-Tocopherol; 2-Succinylbenzoate; 4-Hydroxybenzoyl-CoA; 2-Succinylbenzoyl-CoA; Phylloquinol; 1,4-Dihydroxy-2-naphthoate; (R)-3-(4-Hydroxyphenyl)lactate; 4-(beta-D-Glucosyloxy)benzoate; all-trans-Nonaprenyl diphosphate; Phytyl diphosphate; 2-Polyprenylphenol; (1R,6R)-6-Hydroxy-2-succinylcyclohexa-2,4-diene-1-carboxylate; Menaquinol; all-trans-Polyprenyl diphosphate; 4-Hydroxy-3-polyprenylbenzoate; Vitamin K1 epoxide; Spirodilactone; Geranylhydroquinone; 2-Phytyl-1,4-naphthoquinone; delta-Tocopherol; beta-Tocopherol; alpha-Tocotrienol; beta-Tocotrienol; gamma-Tocotrienol; delta-Tocotrienol; 1,4-Dihydroxy-2-naphthoyl-CoA; 2-Methyl-6-phytylquinol; 2,3-Dimethyl-5-phytylquinol; 2-Succinyl-5-enolpyruvyl-6-hydroxy-3-cyclohexene-1-carboxylate; Plastoquinol-9; Futalosine; Dehypoxanthine futalosine; Cyclic dehypoxanthine futalosine; 1,4-Dihydroxy-6-naphthoate; Shikonin; 2-Polyprenyl-6-hydroxyphenol; 2-Polyprenyl-6-methoxyphenol; 3,4-Dihydroxy-5-polyprenylbenzoate; 3-Methoxy-4-hydroxy-5-polyprenylbenzoate; 2-Polyprenyl-3-methyl-6-methoxy-1,4-benzoquinone; 2-Polyprenyl-3-methyl-5-hydroxy-6-methoxy-1,4-benzoquinone; 2-Methyl-6-solanyl-1,4-benzoquinol; Geranyl-hydroxybenzoate; 3''-Hydroxy-geranylhydroquinone; Deoxyshikonin; Dihydroechinofuran; Dihydroshikonofuran; Demethylmenaquinol; 2-Methoxy-6-all-trans-polyprenyl-1,4-benzoquinol; 5-Methoxy-2-methyl-3-(all-trans-polyprenyl)benzene-1,4-diol; 2,3-Epoxymenaquinone; 6-Geranylgeranyl-2-methylbenzene-1,4-diol; 6-Geranylgeranyl-2,3-dimethylbenzene-1,4-diol; 3-[(1-Carboxyvinyl)oxy]benzoate; 6-Amino-6-deoxyfutalosine; Demethylphylloquinol; 3-Demethylubiquinol; 2-Carboxy-1,4-naphthoquinone

[Modules complete in this genome]
Ubiquinone biosynthesis, prokaryotes, chorismate (+ polyprenyl-PP) => ubiquinol (M00117)
Ubiquinone biosynthesis, O2-independent, prokaryotes, chorismate (+ polyprenyl-PP) => ubiquinol (M00989)

[Related pathways]
Oxidative phosphorylation; Phenylalanine, tyrosine and tryptophan biosynthesis; Terpenoid backbone biosynthesis
